One subsystem of AGORA2 Paenibacillus senegalensis JC66, a genome-scale metabolic model of Paenibacillus senegalensis JC66, version 2.01: 12 reactions and 15 genes.
Reactions are grouped by the subsystem they have in other AGORA2 strains.

- N6-(1,2-Dicarboxyethyl)-AMP ⇌ AMP + Fumarate in the cytoplasm. adenylsuccinate lyase (EC 4.3.2.2), encoded by PSHG_RS21745 or PSHG_RS10720 or PSHG_RS21735.
- (S)-2-[5-Amino-1-(5-phospho-D-ribosyl)imidazole-4-carboxamido]succinate ⇌ 5-Amino-1-(5-Phospho-D-ribosyl)imidazole-4-carboxamide + Fumarate in the cytoplasm. adenylosuccinate lyase (EC 4.3.2.2), encoded by PSHG_RS21735 or PSHG_RS10720 or PSHG_RS21745.
- 10-Formyltetrahydrofolate + 5-Amino-1-(5-Phospho-D-ribosyl)imidazole-4-carboxamide ⇌ 5-Formamido-1-(5-phospho-D-ribosyl)imidazole-4-carboxamide + 5,6,7,8-Tetrahydrofolate in the cytoplasm. Phosphoribosylaminoimidazolecarboxamide Formyltransferase (EC 2.1.2.3), encoded by PSHG_RS10680 and PSHG_RS10680.
- H2O + IMP ⇌ 5-Formamido-1-(5-phospho-D-ribosyl)imidazole-4-carboxamide in the cytoplasm. IMP Cyclohydrolase (EC 2.1.2.3, 3.5.4.10), encoded by PSHG_RS10680 and PSHG_RS10680.
- L-glutamine + H2O + 5-Phospho-alpha-D-ribose 1-diphosphate → L-glutamate + Diphosphate + 5-Phospho-beta-D-ribosylamine in the cytoplasm. Glutamine Phosphoribosyldiphosphate Amidotransferase (EC 2.4.2.14), encoded by PSHG_RS10695.
- ATP + Glycine + 5-Phospho-beta-D-ribosylamine → ADP + N1-(5-Phospho-D-ribosyl)glycinamide + H+ + phosphate in the cytoplasm. phosphoribosylglycinamide synthetase (EC 6.3.4.13), encoded by PSHG_RS10675.
- 10-Formyltetrahydrofolate + N1-(5-Phospho-D-ribosyl)glycinamide → N2-Formyl-N1-(5-phospho-D-ribosyl)glycinamide + H+ + 5,6,7,8-Tetrahydrofolate in the cytoplasm. phosphoribosylglycinamide formyltransferase, irreversible (EC 2.1.2.2), encoded by PSHG_RS10685.
- ATP + N2-Formyl-N1-(5-phospho-D-ribosyl)glycinamide + L-glutamine + H2O → ADP + 2-(Formamido)-N1-(5-phospho-D-ribosyl)acetamidine + L-glutamate + H+ + phosphate in the cytoplasm. Phosphoribosylformylglycinamidine Synthase (EC 6.3.5.3), encoded by PSHG_RS10700 and PSHG_RS10705 and PSHG_RS10710.
- ATP + 2-(Formamido)-N1-(5-phospho-D-ribosyl)acetamidine → ADP + 5-amino-1-(5-phospho-D-ribosyl)imidazole + 2 H+ + phosphate in the cytoplasm. phosphoribosylaminoimidazole synthase (EC 6.3.3.1), encoded by PSHG_RS10690.
- 5-amino-1-(5-phospho-D-ribosyl)imidazole + ATP + Bicarbonate → 5-amino-1-(5-phospho-D-ribosyl)imidazole-4-carboxylate + ADP + H+ + phosphate in the cytoplasm. Phosphoribosylaminoimidazole carboxylase (EC 4.1.1.21), encoded by PSHG_RS10730 and PSHG_RS10725.
- 5-amino-1-(5-phospho-D-ribosyl)imidazole-4-carboxylate + L-aspartate + ATP → (S)-2-[5-Amino-1-(5-phospho-D-ribosyl)imidazole-4-carboxamido]succinate + ADP + H+ + phosphate in the cytoplasm. phosphoribosylaminoimidazolesuccinocarboxamide synthase (EC 6.3.2.6), encoded by PSHG_RS10715.
- ATP + Formate + N1-(5-Phospho-D-ribosyl)glycinamide → ADP + N2-Formyl-N1-(5-phospho-D-ribosyl)glycinamide + H+ + phosphate in the cytoplasm. GAR transformylase-T (EC 2.1.2.-), encoded by PSHG_RS09255.

Subsystem: Purine synthesis